L-arginine biosynthesis in Pseudomonas jinjuensis

Class: Amino-acid biosynthesis. Proteins placed by automatic annotation (unreviewed entries).

Sub-pathway: N(2)-acetyl-L-ornithine from L-glutamate
Step 1 of 4: amino-acid N-acetyltransferase (EC 2.3.1.1). Genes: argA (SAMN05216193_112104, A0A1H0KAA4)
  L-glutamate + acetyl-CoA = N-acetyl-L-glutamate + CoA + H(+) [RHEA:24292]
Step 1 of 4: amino-acid N-acetyltransferase (EC 2.3.1.1); glutamate N-acetyltransferase (EC 2.3.1.35). Genes: argJ (SAMN05216193_11974, A0A1H0P2H9)
  L-glutamate + acetyl-CoA = N-acetyl-L-glutamate + CoA + H(+) [RHEA:24292]
  N(2)-acetyl-L-ornithine + L-glutamate = N-acetyl-L-glutamate + L-ornithine [RHEA:15349]
Step 2 of 4: acetylglutamate kinase (EC 2.7.2.8). Genes: argB (SAMN05216193_12335, A0A1H0QA08)
  N-acetyl-L-glutamate + ATP = N-acetyl-L-glutamyl 5-phosphate + ADP [RHEA:14629]
Step 3 of 4: N-acetyl-gamma-glutamyl-phosphate reductase (EC 1.2.1.38). Genes: argC (SAMN05216193_110224, A0A1H0J2C1)
  N-acetyl-L-glutamate 5-semialdehyde + phosphate + NADP(+) = N-acetyl-L-glutamyl 5-phosphate + NADPH + H(+) [RHEA:21588]
Step 4 of 4: acetylornithine transaminase (EC 2.6.1.11). Genes: argD (SAMN05216193_101115, A0A1G9YLI1)
  N(2)-acetyl-L-ornithine + 2-oxoglutarate = N-acetyl-L-glutamate 5-semialdehyde + L-glutamate [RHEA:18049]

Sub-pathway: carbamoyl phosphate from bicarbonate
Step 1 of 1: carbamoyl-phosphate synthase (glutamine-hydrolyzing) (EC 6.3.5.5). Genes: carA (SAMN05216193_107242, A0A1H0GMA7)
  hydrogencarbonate + L-glutamine + 2 ATP + H2O = carbamoyl phosphate + L-glutamate + 2 ADP + phosphate + 2 H(+) [RHEA:18633]
  L-glutamine + H2O = L-glutamate + NH4(+) [RHEA:15889]
Step 1 of 1: carbamoyl-phosphate synthase (glutamine-hydrolyzing) (EC 6.3.5.5); carbamoyl-phosphate synthase (ammonia) (EC 6.3.4.16). Genes: carB (SAMN05216193_107244, A0A1H0GM76)
  hydrogencarbonate + L-glutamine + 2 ATP + H2O = carbamoyl phosphate + L-glutamate + 2 ADP + phosphate + 2 H(+) [RHEA:18633]
  hydrogencarbonate + NH4(+) + 2 ATP = carbamoyl phosphate + 2 ADP + phosphate + 2 H(+) [RHEA:18029]

Sub-pathway: L-arginine from L-ornithine and carbamoyl phosphate
Step 2 of 3: argininosuccinate synthase (EC 6.3.4.5). Genes: argG (SAMN05216193_102397, A0A1H0AVY5)
  L-citrulline + L-aspartate + ATP = 2-(N(omega)-L-arginino)succinate + AMP + diphosphate + H(+) [RHEA:10932]
Step 3 of 3: argininosuccinate lyase (EC 4.3.2.1). Genes: argH (SAMN05216193_103112, A0A1H0BLH1)
  2-(N(omega)-L-arginino)succinate = fumarate + L-arginine [RHEA:24020]
